Cytoskeleton in muscle cells - Empidonax traillii (willow flycatcher)
KEGG pathway etl04820
Organism: Empidonax traillii (willow flycatcher) (Eukaryotes > Animals > Birds > Passeriformes)
Genes are placed on KEGG's reference pathway by orthology. The organism may not use every step.
Class: Cellular Processes > Cell motility

## Genes
* COL1A1 (114069045): collagen alpha-1(I) chain [K06236]
* COL1A2 (114072794): collagen alpha-2(I) chain [K06236]
* COL3A1 (114057768): collagen alpha-1(III) chain [K19720]
* 114064641: basic proline-rich protein-like [K19720]
* COL27A1 (114054560): collagen alpha-1(XXVII) chain [K19721]
* COL5A2 (114057769): collagen alpha-2(V) chain [K19721]
* 114071175: collagen alpha-1(I) chain-like [K19721]
* COL5A1 (114059106): collagen alpha-1(V) chain isoform X1 [K19721]
* COL24A1 (114057103): collagen alpha-1(XXIV) chain [K19721]
* COL11A1 (114061670): collagen alpha-1(XI) chain isoform X1 [K19721]
* COL9A3 (114056393): collagen alpha-3(IX) chain [K08131]
* 114069279: collagen alpha-2(IX) chain-like [K08131]
* COL9A2 (114071538): collagen alpha-2(IX) chain [K08131]
* 114070608: collagen alpha-1(IX) chain-like [K08131]
* DCN (114067608): decorin isoform X1 [K04660]
* VCAN (114056226): versican core protein isoform X1 [K06793]
* COL6A3 (114069880): collagen alpha-3(VI) chain [K06238]
* COL6A1 (114068090): collagen alpha-1(VI) chain [K06238]
* COL6A2 (114068099): collagen alpha-2(VI) chain isoform X1 [K06238]
* COL6A6 (114064280): collagen alpha-6(VI) chain [K06238]
* THBS1 (114063733): thrombospondin-1 [K16857]
* THBS3 (114073186): thrombospondin-3 isoform X1 [K04659]
* THBS4 (114056830): thrombospondin-4 isoform X1 [K04659]
* THBS2 (114067663): thrombospondin-2 [K04659]
* FBN1 (114059922): fibrillin-1 isoform X1 [K06825]
* 114063871: fibrillin-2 [K23342]
* 114068843: fibrillin-2-like isoform X1 [K23342]
* COL4A5 (114059691): collagen alpha-5(IV) chain isoform X1 [K06237]
* COL4A4 (114068748): collagen alpha-4(IV) chain [K06237]
* COL4A2 (114059817): collagen alpha-2(IV) chain [K06237]
* COL4A3 (114066308): collagen alpha-3(IV) chain [K06237]
* COL4A1 (114059824): collagen alpha-1(IV) chain [K06237]
* 114065833: collagen alpha-6(IV) chain-like [K06237]
* FBLN1 (114070034): fibulin-1 isoform X1 [K17307]
* FBLN2 (114067658): fibulin-2 [K17307]
* NID2 (114068791): nidogen-2 [K06826]
* NID1 (114065884): nidogen-1 isoform X1 [K06826]
* FN1 (114060672): fibronectin isoform X1 [K05717]
* SDC1 (114064997): syndecan-1 isoform X1 [K06257]
* SDC2 (114060071): syndecan-2 [K16336]
* SDC3 (114070258): syndecan-3 [K16337]
* SDC4 (114058099): syndecan-4 [K16338]
* 114071021: agrin isoform X1 [K06254]
* DSG2 (114057194): desmoglein-2 [K07597]
* PKP2 (114062602): plakophilin-2 [K12642]
* JUP (114071840): junction plakoglobin [K10056]
* DSP (114064373): desmoplakin isoform X1 [K10381]
* VIM (114066706): vimentin [K07606]
* DES (114055050): desmin [K07610]
* LAMA1 (114056678): laminin subunit alpha-1 [K05637]
* LAMA2 (114055925): laminin subunit alpha-2 [K05637]
* ITGA1 (114072612): integrin alpha-1 isoform X1 [K06480]
* ITGA2 (114072581): integrin alpha-2 isoform X1 [K06481]
* ITGA2B (114071998): integrin alpha-IIb [K06476]
* ITGA3 (114069038): integrin alpha-3 [K06482]
* ITGA4 (114055780): integrin alpha-4 [K06483]
* ITGA6 (114054920): integrin alpha-6 isoform X1 [K06485]
* ITGA7 (114070096): integrin alpha-7 [K06583]
* ITGA9 (114066138): integrin alpha-9 [K06585]
* ITGA10 (114072101): integrin alpha-10 [K06586]
* 114070862: integrin alpha-11-like [K06587]
* ITGAV (114059422): integrin alpha-V [K06487]
* ITGB1 (114059485): integrin beta-1 isoform X1 [K05719]
* ITGB3 (114066945): integrin beta-3 isoform X1 [K06493]
* ITGB4 (114063396): integrin beta-4 isoform X1 [K06525]
* ITGB5 (114058115): integrin beta-5 [K06588]
* ITGB6 (114054917): integrin beta-6 [K06589]
* ITGB8 (114054615): integrin beta-8 isoform X1 [K06591]
* TLN1 (114070059): talin-1 [K06271]
* 114069158: talin-2 isoform X1 [K06271]
* VCL (114063678): vinculin isoform X1 [K05700]
* ACTN2 (114065877): alpha-actinin-2 [K21073]
* ACTG1 (114068207): actin, cytoplasmic 2 [K05692]
* 114059764: actin, cytoplasmic type 5 [K05692]
* ACTB (114060184): actin, cytoplasmic 1 [K05692]
* 114071511: actin, gamma-enteric smooth muscle [K12315]
* DAG1 (114058766): dystroglycan [K06265]
* SGCA (114069044): alpha-sarcoglycan isoform X1 [K12565]
* SGCE (114072841): epsilon-sarcoglycan isoform X1 [K27061]
* SGCB (114065582): beta-sarcoglycan [K12566]
* SGCD (114058329): delta-sarcoglycan [K12563]
* SGCG (114057674): gamma-sarcoglycan [K12564]
* SGCZ (114058326): zeta-sarcoglycan isoform X1 [K27062]
* SSPN (114064991): sarcospan [K22194]
* DMD (114059455): dystrophin isoform X1 [K10366]
* SNTA1 (114057275): alpha-1-syntrophin [K24063]
* SNTB2 (114067943): beta-2-syntrophin isoform X1 [K24064]
* SNTB1 (114057989): beta-1-syntrophin [K24064]
* DTNA (114060606): dystrobrevin alpha isoform X1 [K26998]
* 114072022: filamin-C-like [K27393]
* ATP1A1 (114055106): sodium/potassium-transporting ATPase subunit alpha-1 [K01539; EC 7.2.2.13]
* ATP1B1 (114064576): sodium/potassium-transporting ATPase subunit beta-1 [K01540]
* ATP1B3 (114068736): sodium/potassium-transporting ATPase subunit beta-3 [K01540]
* ATP1B4 (114064932): protein ATP1B4 [K01540]
* ANK3 (114064869): ankyrin-3 isoform X1 [K09259]
* SPTAN1 (114054531): spectrin alpha chain, non-erythrocytic 1 isoform X1 [K06114]
* SPTBN1 (114064839): spectrin beta chain, non-erythrocytic 1 isoform X1 [K06115]
* SPTBN5 (114056497): spectrin beta chain, non-erythrocytic 5 [K06115]
* CSRP2 (114058924): cysteine and glycine-rich protein 2 [K09377]
* CSRP3 (114069312): cysteine and glycine-rich protein 3 [K09377]
* CSRP1 (114064766): cysteine and glycine-rich protein 1 [K09377]
* MYH7B (114057260): myosin-7B [K24220]
* MYH15 (114057219): myosin-15 isoform X1 [K24220]
* 114065657: myosin-1B [K24220]
* 114067601: myosin-3-like [K24220]
* 114072520: myosin-6 [K17751]
* 114055155: myosin-7 [K17751]
* 114055158: myosin-7-like [K17751]
* MYH9 (114055435): myosin-9 [K10352]
* MYH11 (114058251): myosin-11 isoform X1 [K10352]
* MYH10 (114064109): myosin-10 isoform X1 [K10352]
* MYL1 (114059421): myosin light chain 1/3, skeletal muscle isoform isoform X1 [K05738]
* 114071430: myosin light chain 1, cardiac muscle [K12749]
* 114066937: myosin light chain, embryonic [K12750]
* MYL2 (114062679): myosin regulatory light chain 2, ventricular/cardiac muscle isoform [K10351]
* MYL9 (114059723): myosin regulatory light polypeptide 9 [K12755]
* MYBPC1 (114056157): myosin-binding protein C, slow-type isoform X1 [K12557]
* MYBPC3 (114058800): myosin-binding protein C, cardiac-type [K12568]
* ACTA1 (114067005): actin, alpha skeletal muscle [K10354]
* ACTC1 (114055305): actin, alpha cardiac muscle 1 [K12314]
* TNNC1 (114061281): troponin C, slow skeletal and cardiac muscles [K05865]
* TNNI1 (114064767): troponin I, slow skeletal muscle [K10371]
* TNNC2 (114063063): troponin C, skeletal muscle [K12042]
* TNNI2 (114059850): troponin I, fast skeletal muscle [K12043]
* TNNT3 (114059847): troponin T, fast skeletal muscle isoform X1 [K12046]
* TNNT2 (114064765): troponin T, cardiac muscle [K12045]
* 114069160: tropomyosin alpha-1 chain isoform X1 [K10373]
* TPM2 (114069776): tropomyosin beta chain isoform X1 [K10374]
* 114068572: tropomyosin beta chain-like isoform X1 [K10374]
* TPM3 (114068434): tropomyosin alpha-3 chain isoform X1 [K09290]
* TPM4 (114067119): tropomyosin alpha-4 chain isoform X1 [K10375]
* TTN (114064038): titin [K12567; EC 2.7.11.1]
* 114055692: titin-like [K12567; EC 2.7.11.1]
* MYOT (114061730): myotilin [K19875]
* TCAP (114071803): telethonin [K19879]
* SYNPO2 (114059013): synaptopodin-2 isoform X1 [K24066]
* NEB (114070746): nebulin [K18267]
* 114073019: nebulin-like [K18267]
* 114072072: nebulin-like [K18267]
* NEBL (114059319): nebulette isoform X1 [K25865]
* MYOZ1 (114058133): myozenin-1 isoform X1 [K26050]
* MYOZ2 (114059015): myozenin-2 [K26050]
* MYOZ3 (114065608): myozenin-3 [K26050]
* PDLIM3 (114055567): PDZ and LIM domain protein 3 isoform X1 [K23353]
* PDLIM2 (114070080): PDZ and LIM domain protein 2 [K23353]
* PDLIM1 (114065364): PDZ and LIM domain protein 1 isoform X1 [K23353]
* PDLIM4 (114065709): PDZ and LIM domain protein 4 [K23353]
* CAPZA2 (114062353): F-actin-capping protein subunit alpha-2 isoform X1 [K10364]
* CAPZA1 (114063120): F-actin-capping protein subunit alpha-1 [K10364]
* CAPZB (114066859): F-actin-capping protein subunit beta isoform X1 [K10365]
* 114069655: xin actin-binding repeat-containing protein 1-like isoform X1 [K27381]
* NRAP (114066969): nebulin-related-anchoring protein [K24421]
* MYPN (114064012): myopalladin [K22028]
* PDLIM7 (114066217): PDZ and LIM domain protein 7 [K19867]
* LDB3 (114063590): LIM domain-binding protein 3 isoform X1 [K19867]
* PDLIM5 (114064807): PDZ and LIM domain protein 5 [K19867]
* 114063852: PDZ and LIM domain protein 7-like [K19867]
* TMOD4 (114071633): tropomodulin-4 [K10370]
* TMOD1 (114057886): tropomodulin-1 [K10370]
* TMOD3 (114057151): tropomodulin-3 [K10370]
* 114057152: tropomodulin-2 [K10370]
* ZYX (114065695): LOW QUALITY PROTEIN: zyxin [K06273]
* FHL1 (114065629): four and a half LIM domains protein 1 isoform X1 [K14365]
* FHL2 (114061798): four and a half LIM domains protein 2 [K14380]
* FHL3 (114058888): four and a half LIM domains protein 3 isoform X1 [K24414]
* LMOD2 (114062847): leiomodin-2 isoform X1 [K22030]
* LMOD1 (114072218): leiomodin-1 [K22030]
* LMOD3 (114063096): leiomodin-3 [K22030]
* ANKRD1 (114065746): ankyrin repeat domain-containing protein 1 [K21433]
* ANKRD2 (114070754): ankyrin repeat domain-containing protein 2 [K21434]
* FMNL2 (114067458): formin-like protein 2 [K23957]
* FMNL3 (114070443): formin-like protein 3 isoform X1 [K23957]
* INF2 (114066720): inverted formin-2 isoform X1 [K23958]
* DAAM2 (114065195): disheveled-associated activator of morphogenesis 2 [K04512]
* DAAM1 (114069010): disheveled-associated activator of morphogenesis 1 isoform X1 [K04512]
* DIAPH2 (114056039): protein diaphanous homolog 2 isoform X1 [K05741]
* DIAPH3 (114061944): protein diaphanous homolog 3 isoform X1 [K05745]
* FMN2 (114063480): formin-2 [K02184]
* MYOM1 (114058730): myomesin-1 isoform X1 [K24495]
* MYOM2 (114065552): myomesin-2 [K24495]
* MYOM3 (114067756): myomesin-3 [K24495]
* ENO2 (114058171): gamma-enolase [K01689; EC 4.2.1.11]
* ENO1 (114056870): alpha-enolase [K01689; EC 4.2.1.11]
* ANK2 (114069534): ankyrin-2 isoform X1 [K09255]
* TRIM54 (114069991): tripartite motif-containing protein 54 [K10653]
* TRIM55 (114062808): tripartite motif-containing protein 55 [K10654]
* TRIM63 (114070344): E3 ubiquitin-protein ligase TRIM63 isoform X1 [K10655; EC 2.3.2.27]
* AMPD1 (114064398): AMP deaminase 1 isoform X1 [K01490; EC 3.5.4.6]
* AMPD3 (114057796): AMP deaminase 3 isoform X1 [K01490; EC 3.5.4.6]
* OBSCN (114064497): obscurin [K17531; EC 2.7.11.1]
* CAPN3 (114056480): calpain-3 [K08573; EC 3.4.22.54]
* PLEC (114070855): plectin [K10388]
* SYNE3 (114061893): nesprin-3 [K21761]
* 114069850: nesprin-1-like isoform X1 [K19326]
* SYNE1 (114068035): nesprin-1 isoform X1 [K19326]
* SYNE2 (114063209): nesprin-2 [K19346]
* SUN2 (114055372): SUN domain-containing protein 2 [K19347]
* SUN1 (114054754): SUN domain-containing protein 1 isoform X1 [K19347]
* TMEM43 (114056961): transmembrane protein 43 isoform X1 [K27488]
* LBR (114073700): lamin-B receptor isoform X1 [K19532; EC 1.3.1.70]
* LMNA (114069941): lamin [K12641]
* LMNB2 (114065556): lamin-B2 [K07611]
* LMNB1 (114057121): lamin-B1 [K07611]
* 114059050: lamin-L(III)-like isoform X1 [K07611]

## Related pathways
* ECM-receptor interaction; Motor proteins
